L-histidine degradation into L-glutamate in Ureibacillus sinduriensis BLB-1 = JCM 15800

Class: Amino-acid degradation. Proteins placed by automatic annotation (unreviewed entries).

Sub-pathway: N-formimidoyl-L-glutamate from L-histidine
Step 1 of 3: histidine ammonia-lyase (EC 4.3.1.3). Genes: hutH (CD33_04530, A0A0A3HWH0)
  L-histidine = trans-urocanate + NH4(+) [RHEA:21232]
Step 2 of 3: urocanate hydratase (EC 4.2.1.49). Genes: hutU (CD33_04535, A0A0A3IQ25)
  4-imidazolone-5-propanoate = trans-urocanate + H2O [RHEA:13101]
Step 3 of 3: imidazolonepropionase (EC 3.5.2.7). Genes: hutI (CD33_04540, A0A0A3I2R7)
  4-imidazolone-5-propanoate + H2O = N-formimidoyl-L-glutamate [RHEA:23660]
